Organism: Algoriphagus chordae. Proteins placed by automatic annotation (unreviewed entries).

Member: UDP-glucose 4-epimerase (EC 5.1.3.2). Genes: LV85_03048 (A0A2W7RFW7)
  UDP-alpha-D-glucose = UDP-alpha-D-galactose [RHEA:22168]

Pathway: galactose metabolism (carbohydrate metabolism) in Algoriphagus chordae.
